Organism: Mus musculus (translated from human by orthology)
Evidence: text mining, prediction, high-throughput screens or automatic expansion of pathway diagrams; not curated as such by hand

Text-mined or predicted regulation:
Transcription factors without a cited paper, each regulates transcription of [this gene product]: Cebpa, Ctcf, Egr1, Ets1, Foxa1, Foxp1, Gata3, Hnf4a, Spi1, Tfap2c [PAZAR, DoRothEA confidence D]; E2f1 [RegNetwork, TRED, DoRothEA confidence D]; Hoxa9 [ReMap, DoRothEA confidence D]; Stat1 [ARACNe-GTEx, PAZAR, DoRothEA confidence D]

Target: Sec63
Identifier: Q8VHE0
Protein name: Translocation protein SEC63 homolog